Organism: Brassica rapa
Source: MapMan bin assignment (PLAZA 5.0)

Genes assigned to this bin (2):
- BraA02t06976Z
- BraA07t31571Z

MapMan bin: Coenzyme metabolism > chlorophyll metabolism > chlorophyll biosynthesis > de novo phytyl-diphosphate biosynthesis > geranylgeranyl reductase (CHLP)
Identifier: 7.13.1.8.1
Parent bin: Coenzyme metabolism > chlorophyll metabolism > chlorophyll biosynthesis > de novo phytyl-diphosphate biosynthesis
